Organism: Nocardia bhagyanarayanae. Proteins placed by automatic annotation (unreviewed entries).

Sub-pathway: CoA from (R)-pantothenate
Step 1 of 5: pantothenate kinase (EC 2.7.1.33). Genes: coaX (FB390_0762, A0A543F5T8), coaA (FB390_2281, A0A543F9Y9)
  (R)-pantothenate + ATP = (R)-4'-phosphopantothenate + ADP + H(+) [RHEA:16373]
Step 3 of 5: phosphopantothenoylcysteine decarboxylase (EC 4.1.1.36); phosphopantothenate--cysteine ligase (CTP) (EC 6.3.2.5). Genes: coaBC (FB390_3562, A0A543FDQ3)
  N-[(R)-4-phosphopantothenoyl]-L-cysteine + H(+) = (R)-4'-phosphopantetheine + CO2 [RHEA:16793]
  (R)-4'-phosphopantothenate + L-cysteine + CTP = N-[(R)-4-phosphopantothenoyl]-L-cysteine + CMP + diphosphate + H(+) [RHEA:19397]
Step 4 of 5: pantetheine-phosphate adenylyltransferase (EC 2.7.7.3). Genes: coaD (FB390_3016, A0A543FBX3)
  (R)-4'-phosphopantetheine + ATP + H(+) = 3'-dephospho-CoA + diphosphate [RHEA:19801]
Step 5 of 5: dephospho-CoA kinase (EC 2.7.1.24). Genes: coaE (FB390_6342, A0A543EX42)
  3'-dephospho-CoA + ATP = ADP + CoA + H(+) [RHEA:18245]

Pathway: coenzyme A biosynthesis (cofactor biosynthesis) in Nocardia bhagyanarayanae.
